A KEGG organism pathway
Organism: Corynebacterium glutamicum ATCC 13032 (Bielefeld) (Prokaryotes > Bacteria > Actinomycetota > Corynebacterium)
Projected from a reference pathway through KEGG orthologs, so not all of it need apply to this organism.

[Reaction sequence 1 (genes listed for only part of it)]
(1) Pyruvate => (R)-2-Methylmalate. Reaction R07399. No gene is listed for this step.
(2) (R)-2-Methylmalate <=> 2-Methylmaleate. (R)-2-Methylmalate <=> 2-Methylmaleate + H2O (R03896, EC 4.2.1.35). Catalysed by 3-isopropylmalate/(R)-2-methylmalate dehydratase large subunit: leuC (cg1487); 3-isopropylmalate/(R)-2-methylmalate dehydratase small subunit: leuD (cg1488).
(3) 2-Methylmaleate <=> D-erythro-3-Methylmalate. 2-Methylmaleate + H2O <=> D-erythro-3-Methylmalate (R03898, EC 4.2.1.35). Catalysed by 3-isopropylmalate/(R)-2-methylmalate dehydratase large subunit: leuC; 3-isopropylmalate/(R)-2-methylmalate dehydratase small subunit: leuD.
(4) D-erythro-3-Methylmalate <=> 2-Oxobutanoate. 2-Oxobutanoate + CO2 + NADH + H+ <=> D-erythro-3-Methylmalate + NAD+ (R00994, EC 1.1.1.85). Catalysed by 3-isopropylmalate dehydrogenase: leuB (cg1453).

[Further reactions]
Pyruvate => (S)-2-Acetolactate. (S)-2-Acetolactate + CO2 <=> 2 Pyruvate (R00226, EC 2.2.1.6). Catalysed by acetolactate synthase I/II/III large subunit: ilvB (cg1435); acetolactate synthase I/III small subunit: ilvN (cg1436).
Itaconate <=> Itaconyl-CoA. ATP + Itaconate + CoA <=> ADP + Orthophosphate + Itaconyl-CoA (R02404, EC 6.2.1.5). Catalysed by succinyl-CoA synthetase alpha subunit: sucD (cg2836); succinyl-CoA synthetase beta subunit: sucC (cg2837).

Name of this pathway: C5-Branched dibasic acid metabolism - Corynebacterium glutamicum ATCC 13032 (Bielefeld)
KEGG pathway cgb00660
Class: Metabolism > Carbohydrate metabolism
